Pathway: Folate biosynthesis - Dyella thiooxydans
KEGG pathway dtx00790
Organism: Dyella thiooxydans (Prokaryotes > Bacteria > other Gammaproteobacteria > Dyella)
The steps and any description are KEGG's general ones. This genome's genes are matched to them by orthology.
Class: Metabolism > Metabolism of cofactors and vitamins

## Tetrahydrofolate biosynthesis, GTP => THF (module M00126, complete in this genome)
1) GTP => Formamidopyrimidine nucleoside triphosphate. GTP + H2O <=> Formamidopyrimidine nucleoside triphosphate (R00428, EC 3.5.4.16). Catalysed by GTP cyclohydrolase IA: ATSB10_33440; GTP cyclohydrolase IB: ATSB10_16500.
2) Formamidopyrimidine nucleoside triphosphate => 2,5-Diaminopyrimidine nucleoside triphosphate. Formamidopyrimidine nucleoside triphosphate + H2O <=> 2,5-Diaminopyrimidine nucleoside triphosphate + Formate (R05046, EC 3.5.4.16). Catalysed by GTP cyclohydrolase IA: ATSB10_33440; GTP cyclohydrolase IB: ATSB10_16500.
3) 2,5-Diaminopyrimidine nucleoside triphosphate <=> 2,5-Diamino-6-(5'-triphosphoryl-3',4'-trihydroxy-2'-oxopentyl)-amino-4-oxopyrimidine (R05048, EC 3.5.4.16). Catalysed by GTP cyclohydrolase IA: ATSB10_33440; GTP cyclohydrolase IB: ATSB10_16500.
4) 2,5-Diamino-6-(5'-triphosphoryl-3',4'-trihydroxy-2'-oxopentyl)-amino-4-oxopyrimidine => 7,8-Dihydroneopterin 3'-triphosphate. 7,8-Dihydroneopterin 3'-triphosphate + H2O <=> 2,5-Diamino-6-(5'-triphosphoryl-3',4'-trihydroxy-2'-oxopentyl)-amino-4-oxopyrimidine (R04639, EC 3.5.4.16). Catalysed by GTP cyclohydrolase IA: ATSB10_33440; GTP cyclohydrolase IB: ATSB10_16500.
5) 7,8-Dihydroneopterin 3'-triphosphate => Dihydroneopterin phosphate. 7,8-Dihydroneopterin 3'-triphosphate + H2O <=> Dihydroneopterin phosphate + Diphosphate (R04638, EC 3.6.1.67). Catalysed by dihydroneopterin triphosphate diphosphatase: ATSB10_15820.
6) Dihydroneopterin phosphate => 7,8-Dihydroneopterin. Reaction R04621. No gene is listed for this step.
  Alternative to steps 5-6: 7,8-Dihydroneopterin 3'-triphosphate => 7,8-Dihydroneopterin. 7,8-Dihydroneopterin 3'-triphosphate + 3 H2O <=> 7,8-Dihydroneopterin + 3 Orthophosphate (R04620, EC 3.1.3.1). Catalysed by alkaline phosphatase D: ATSB10_03930.
7) 7,8-Dihydroneopterin => 6-(Hydroxymethyl)-7,8-dihydropterin. 7,8-Dihydroneopterin <=> Glycolaldehyde + 6-(Hydroxymethyl)-7,8-dihydropterin (R03504, EC 4.1.2.25). Catalysed by 7,8-dihydroneopterin aldolase/epimerase/oxygenase: ATSB10_25580.
8) 6-(Hydroxymethyl)-7,8-dihydropterin => 6-Hydroxymethyl-7,8-dihydropterin diphosphate. ATP + 6-(Hydroxymethyl)-7,8-dihydropterin <=> AMP + 6-Hydroxymethyl-7,8-dihydropterin diphosphate (R03503, EC 2.7.6.3). Catalysed by 2-amino-4-hydroxy-6-hydroxymethyldihydropteridine diphosphokinase: ATSB10_12370, ATSB10_25560.
9) From the product of step 7: 6-(Hydroxymethyl)-7,8-dihydropterin => Dihydropteroate. 6-(Hydroxymethyl)-7,8-dihydropterin + 4-Aminobenzoate <=> Dihydropteroate + H2O (R03066, EC 2.5.1.15). Catalysed by dihydropteroate synthase: ATSB10_09040.
10) From the product of step 8: 6-Hydroxymethyl-7,8-dihydropterin diphosphate => Dihydropteroate. 6-Hydroxymethyl-7,8-dihydropterin diphosphate + 4-Aminobenzoate <=> Diphosphate + Dihydropteroate (R03067, EC 2.5.1.15). Catalysed by dihydropteroate synthase: ATSB10_09040.
11) Dihydropteroate => Dihydrofolate. ATP + Dihydropteroate + L-Glutamate <=> ADP + Orthophosphate + Dihydrofolate (R02237, EC 6.3.2.12, 6.3.2.17). Catalysed by dihydrofolate synthase / folylpolyglutamate synthase: ATSB10_05300.
12) Dihydrofolate <=> Tetrahydrofolate. Tetrahydrofolate + NAD+ <=> Dihydrofolate + NADH + H+ (R00936, EC 1.5.1.3). Catalysed by dihydrofolate reductase: ATSB10_21280. Alternatively: Tetrahydrofolate + NADP+ <=> Dihydrofolate + NADPH + H+ (R00939, EC 1.5.1.3). Catalysed by dihydrofolate reductase: ATSB10_21280.

## PreQ1 biosynthesis, GTP => 7-Aminomethyl-7-deazaguanine (module M00988, complete in this genome)
1) GTP => Formamidopyrimidine nucleoside triphosphate. Reaction R00428 (ATSB10_33440, ATSB10_16500), as in step 1 of module M00126.
2) Formamidopyrimidine nucleoside triphosphate => 2,5-Diaminopyrimidine nucleoside triphosphate. Reaction R05046 (ATSB10_33440, ATSB10_16500), as in step 2 of module M00126.
3) 2,5-Diaminopyrimidine nucleoside triphosphate => 2,5-Diamino-6-(5'-triphosphoryl-3',4'-trihydroxy-2'-oxopentyl)-amino-4-oxopyrimidine. Reaction R05048 (ATSB10_33440, ATSB10_16500), as in step 3 of module M00126.
4) 2,5-Diamino-6-(5'-triphosphoryl-3',4'-trihydroxy-2'-oxopentyl)-amino-4-oxopyrimidine => 7,8-Dihydroneopterin 3'-triphosphate. Reaction R04639 (ATSB10_33440, ATSB10_16500), as in step 4 of module M00126.
5) 7,8-Dihydroneopterin 3'-triphosphate => 6-Carboxy-5,6,7,8-tetrahydropterin. 7,8-Dihydroneopterin 3'-triphosphate + H2O <=> 6-Carboxy-5,6,7,8-tetrahydropterin + Acetaldehyde + Triphosphate (R09959, EC 4.1.2.50). Catalysed by 6-pyruvoyltetrahydropterin/6-carboxytetrahydropterin synthase: ATSB10_27250.
6) 6-Carboxy-5,6,7,8-tetrahydropterin => 7-Carboxy-7-carbaguanine. 6-Carboxy-5,6,7,8-tetrahydropterin <=> 7-Carboxy-7-carbaguanine + Ammonia (R10002, EC 4.3.99.3). Catalysed by 7-carboxy-7-deazaguanine synthase: ATSB10_22140.
7) 7-Carboxy-7-carbaguanine => 7-Cyano-7-carbaguanine. 2 ATP + Ammonia + 7-Carboxy-7-carbaguanine <=> 2 AMP + 2 Diphosphate + 7-Cyano-7-carbaguanine (R09978, EC 6.3.4.20). Catalysed by 7-cyano-7-deazaguanine synthase: ATSB10_22130.
8) 7-Cyano-7-carbaguanine => 7-Aminomethyl-7-carbaguanine. 7-Aminomethyl-7-carbaguanine + 2 NADP+ <=> 7-Cyano-7-carbaguanine + 2 NADPH + 2 H+ (R07605, EC 1.7.1.13). Catalysed by 7-cyano-7-deazaguanine reductase: ATSB10_32060.

## Further reactions
  GTP => 2,5-Diamino-6-(5-phospho-D-ribosylamino)pyrimidin-4(3H)-one. GTP + 4 H2O <=> Formate + 2,5-Diamino-6-(5-phospho-D-ribosylamino)pyrimidin-4(3H)-one + 2 Orthophosphate (R00425, EC 3.5.4.25). Catalysed by 3,4-dihydroxy 2-butanone 4-phosphate synthase / GTP cyclohydrolase II: ATSB10_21880.
  7,8-Dihydroneopterin 3'-triphosphate => 6-Pyruvoyltetrahydropterin. 7,8-Dihydroneopterin 3'-triphosphate <=> 6-Pyruvoyltetrahydropterin + Triphosphate (R04286, EC 4.2.3.12). Catalysed by 6-pyruvoyltetrahydropterin/6-carboxytetrahydropterin synthase: ATSB10_27250.
  GTP => (8S)-3',8-Cyclo-7,8-dihydroguanosine 5'-triphosphate. GTP + S-Adenosyl-L-methionine + Reduced acceptor <=> (8S)-3',8-Cyclo-7,8-dihydroguanosine 5'-triphosphate + 5'-Deoxyadenosine + L-Methionine + Acceptor (R09394, EC 4.1.99.22). Catalysed by GTP 3',8-cyclase: ATSB10_10720.
  (8S)-3',8-Cyclo-7,8-dihydroguanosine 5'-triphosphate => Precursor Z. (8S)-3',8-Cyclo-7,8-dihydroguanosine 5'-triphosphate + H2O <=> Precursor Z + Diphosphate (R11372, EC 4.6.1.17). Catalysed by cyclic pyranopterin monophosphate synthase: ATSB10_10710.
  Adenylated molybdopterin => Molybdoenzyme molybdenum cofactor. Adenylated molybdopterin + Molybdate <=> Molybdoenzyme molybdenum cofactor + AMP + H2O (R09735, EC 2.10.1.1). Catalysed by molybdopterin molybdotransferase: ATSB10_10670, ATSB10_10730.
  7,8-Dihydroneopterin => 7,8-Dihydroxanthopterin. 7,8-Dihydroneopterin + Oxygen <=> 7,8-Dihydroxanthopterin + Formate + Glycolaldehyde (R11037, EC 1.13.11.81). Catalysed by 7,8-dihydroneopterin aldolase/epimerase/oxygenase: ATSB10_25580.
  7,8-Dihydroneopterin <=> 7,8-Dihydromonapterin (R11073, EC 5.1.99.8). Catalysed by 7,8-dihydroneopterin aldolase/epimerase/oxygenase: ATSB10_25580.
  Dihydrofolate <=> Folate. Dihydrofolate + NAD+ <=> Folate + NADH + H+ (R02235, EC 1.5.1.3). Catalysed by dihydrofolate reductase: ATSB10_21280.
  Folate => Tetrahydrofolate. Tetrahydrofolate + 2 NAD+ <=> Folate + 2 NADH + 2 H+ (R00937, EC 1.5.1.3). Catalysed by dihydrofolate reductase: ATSB10_21280.
  Tetrahydrofolate <=> THF-L-glutamate. ATP + Tetrahydrofolate + L-Glutamate <=> ADP + Orthophosphate + THF-L-glutamate (R00942, EC 6.3.2.17). Catalysed by dihydrofolate synthase / folylpolyglutamate synthase: ATSB10_05300.
  Folate => Tetrahydrofolate. Tetrahydrofolate + 2 NADP+ <=> Folate + 2 NADPH + 2 H+ (R00940, EC 1.5.1.3). Catalysed by dihydrofolate reductase: ATSB10_21280.
  Dihydrofolate <=> Folate. Dihydrofolate + NADP+ <=> Folate + NADPH + H+ (R02236, EC 1.5.1.3). Catalysed by dihydrofolate reductase: ATSB10_21280.
  Tetrahydrobiopterin => 4a-Hydroxytetrahydrobiopterin. L-Phenylalanine + Tetrahydrobiopterin + Oxygen <=> L-Tyrosine + 4a-Hydroxytetrahydrobiopterin (R07211, EC 1.14.16.1). Catalysed by phenylalanine-4-hydroxylase: ATSB10_29710.
  4a-Hydroxytetrahydrobiopterin => Dihydrobiopterin. 4a-Hydroxytetrahydrobiopterin <=> Dihydrobiopterin + H2O (R04734, EC 4.2.1.96). Catalysed by 4a-hydroxytetrahydrobiopterin dehydratase: ATSB10_09170.
  7,8-Dihydrobiopterin => Tetrahydrobiopterin. Tetrahydrobiopterin + NADP+ <=> 7,8-Dihydrobiopterin + NADPH + H+ (R11765, EC 1.5.1.3, 1.5.1.33). Catalysed by dihydrofolate reductase: ATSB10_21280; pteridine reductase: ATSB10_25540.
  Molybdoenzyme molybdenum cofactor => Guanylyl molybdenum cofactor. Molybdoenzyme molybdenum cofactor + GTP <=> Guanylyl molybdenum cofactor + Diphosphate (R11581, EC 2.7.7.77). Catalysed by molybdenum cofactor guanylyltransferase: ATSB10_10700.
  Molybdoenzyme molybdenum cofactor => Cytidylyl molybdenum cofactor. Molybdoenzyme molybdenum cofactor + CTP <=> Cytidylyl molybdenum cofactor + Diphosphate (R11582, EC 2.7.7.76). Catalysed by molybdenum cofactor cytidylyltransferase: ATSB10_10410.
  4-Amino-4-deoxychorismate => 4-Aminobenzoate. 4-Amino-4-deoxychorismate <=> 4-Aminobenzoate + Pyruvate (R05553, EC 4.1.3.38). Catalysed by 4-amino-4-deoxychorismate lyase: ATSB10_05670.
  Biopterin => Tetrahydrobiopterin. Tetrahydrobiopterin + 2 NADP+ <=> Biopterin + 2 NADPH + 2 H+ (R01812, EC 1.5.1.33). Catalysed by pteridine reductase: ATSB10_25540.
  Biopterin => 7,8-Dihydrobiopterin. 7,8-Dihydrobiopterin + NADP+ <=> Biopterin + NADPH + H+ (R12644, EC 1.5.1.33). Catalysed by pteridine reductase: ATSB10_25540.
  Chorismate => 4-Amino-4-deoxychorismate. Chorismate + 2 L-Glutamine + H2O <=> 4-Amino-4-deoxychorismate + 2 L-Glutamate + Ammonia (R12939, EC 2.6.1.123). Catalysed by 4-amino-4-deoxychorismate synthase (2-amino-4-deoxychorismate-forming) component I: ATSB10_05660.
  THF-polyglutamate <=> THF-polyglutamate. ATP + THF-polyglutamate(n) + L-Glutamate <=> ADP + Orthophosphate + THF-polyglutamate(n+1) (R04241, EC 6.3.2.17). Catalysed by dihydrofolate synthase / folylpolyglutamate synthase: ATSB10_05300.

## Compounds on the reference map, across all species
GTP; Tetrahydrofolate; 5-Phospho-alpha-D-ribose 1-diphosphate; 4-Hydroxybenzoate; Chorismate; Glycolaldehyde; Dihydrobiopterin; Tetrahydrobiopterin; Dihydrofolate; Folate; 4-Aminobenzoate; Sepiapterin; Dihydropteroate; 5,6,7,8-Tetrahydromethanopterin; 6-(Hydroxymethyl)-7,8-dihydropterin; 2,5-Diamino-6-(5-phospho-D-ribosylamino)pyrimidin-4(3H)-one; Pyrimidodiazepine; 7,8-Dihydrobiopterin; THF-polyglutamate; 6-Pyruvoyltetrahydropterin; 6-Lactoyl-5,6,7,8-tetrahydropterin; 6-Hydroxymethyl-7,8-dihydropterin diphosphate; 7,8-Dihydroneopterin; 7,8-Dihydroneopterin 3'-triphosphate; Formamidopyrimidine nucleoside triphosphate; 2,5-Diaminopyrimidine nucleoside triphosphate; Molybdopterin; Dihydroneopterin phosphate; Neopterin; 7,8-Dihydromethanopterin; 2,5-Diamino-6-(5'-triphosphoryl-3',4'-trihydroxy-2'-oxopentyl)-amino-4-oxopyrimidine; Biopterin; THF-L-glutamate; 4-Amino-4-deoxychorismate; 4a-Hydroxytetrahydrobiopterin; 7-Cyano-7-carbaguanine; 7-Aminomethyl-7-carbaguanine; Molybdoenzyme molybdenum cofactor; Precursor Z; Tetrahydrosarcinapterin; Adenylated molybdopterin; Guanylyl molybdenum cofactor; 6-Carboxy-5,6,7,8-tetrahydropterin; 7-Carboxy-7-carbaguanine; L-threo-Tetrahydrobiopterin; 4-(beta-D-Ribofuranosyl)aniline 5'-phosphate; N-[(7,8-Dihydropterin-6-yl)methyl]-4-(beta-D-ribofuranosyl)aniline 5'-phosphate; 7,8-Dihydroneopterin 2'-phosphate; 7,8-Dihydroneopterin 2',3'-cyclic phosphate; 5,6,7,8-Tetrahydromonapterin; 7,8-Dihydromonapterin; 7,8-Dihydroxanthopterin; 7,8-Dihydromonapterin 3'-triphosphate; 4-(beta-D-Ribofuranosyl)phenol 5'-phosphate; (8S)-3',8-Cyclo-7,8-dihydroguanosine 5'-triphosphate; Cytidylyl molybdenum cofactor; Thio-molybdenum cofactor; 6-(1'-Hydroxy-2'-oxopropyl)-tetrahydropterin

## Modules complete in this genome
  Tetrahydrofolate biosynthesis, GTP => THF (M00126)
  PreQ1 biosynthesis, GTP => 7-Aminomethyl-7-deazaguanine (M00988)

## Related pathways
  Purine metabolism; Benzoate degradation; Phenylalanine, tyrosine and tryptophan biosynthesis; One carbon pool by folate; Methane metabolism
